A KEGG organism pathway
Organism: Aeromonas encheleia (Prokaryotes > Bacteria > other Gammaproteobacteria > Aeromonas)
Derived from the reference map by orthology, which does not show that the pathway is active here.

Reactions:
- Chorismate <=> Isochorismate (R01717, EC 5.4.4.2). Catalysed by isochorismate synthase: entC (NCTC12917_01757); menaquinone-specific isochorismate synthase: menF (NCTC12917_00434).
- Isochorismate => (2S,3S)-2,3-Dihydro-2,3-dihydroxybenzoate. Isochorismate + H2O <=> (2S,3S)-2,3-Dihydro-2,3-dihydroxybenzoate + Pyruvate (R03037, EC 3.3.2.1). Catalysed by bifunctional isochorismate lyase / aryl carrier protein: entB (NCTC12917_01759).
- (2S,3S)-2,3-Dihydro-2,3-dihydroxybenzoate => 2,3-Dihydroxybenzoate. (2S,3S)-2,3-Dihydro-2,3-dihydroxybenzoate + NAD+ <=> 2,3-Dihydroxybenzoate + NADH + H+ (R01505, EC 1.3.1.28). Catalysed by 2,3-dihydro-2,3-dihydroxybenzoate dehydrogenase: entA (NCTC12917_01761).
- 2,3-Dihydroxybenzoate => Enterochelin. 6 ATP + 3 2,3-Dihydroxybenzoate + 3 L-Serine <=> Enterochelin + 6 AMP + 6 Diphosphate (R07644, EC 6.3.2.14). Catalysed by bifunctional isochorismate lyase / aryl carrier protein: entB; enterobactin synthetase component D / holo-[acyl-carrier protein] synthase: entD (NCTC12917_01765); 2,3-dihydroxybenzoate---[aryl-carrier protein] ligase: entE (NCTC12917_01758).

Other genes on the map:
- /: holo-[acyl-carrier protein] synthase [EC:6.3.2.14 2.7.8.7]

Name of this pathway: Biosynthesis of siderophore group nonribosomal peptides - Aeromonas encheleia
KEGG pathway ael01053
Class: Metabolism > Metabolism of terpenoids and polyketides
